Organism: Pseudocitrobacter corydidari, genome GCF_021172065.1 (Gammaproteobacteria); 15 of 15 orthologous groups of one pathway present.

- AccA, Acetyl-CoA carboxylase alpha subunit (COG0825; EC 6.4.1.2): G163CM_RS13580 (WP_015965831.1, 319 aa)
- AccB, Biotin carboxyl carrier protein (COG0511): G163CM_RS08690 (WP_231827728.1, 1200 aa), G163CM_RS20275 (WP_015962777.1, 153 aa), G163CM_RS20415 (WP_231826093.1, 590 aa)
- AccC, Biotin carboxylase (COG0439; EC 6.3.4.14): G163CM_RS20270 (WP_015962776.1, 449 aa)
- AccD, Acetyl-CoA carboxylase beta subunit (COG0777; EC 6.4.1.2): G163CM_RS01665 (WP_231828311.1, 304 aa), G163CM_RS19825 (WP_015962717.1, 277 aa)
- FabD, Malonyl CoA-acyl carrier protein transacylase (COG0331; EC 2.3.1.39): G163CM_RS08170 (WP_231827664.1, 309 aa), G163CM_RS19845 (WP_231826056.1, 297 aa)
- FabH, 3-oxoacyl-[acyl-carrier-protein] synthase III (COG0332; EC 2.3.1.41;EC 2.3.1.180): G163CM_RS08175 (WP_015964858.1, 317 aa)
- FabG, 3-oxoacyl-[acyl-carrier-protein] reductase (COG1028; EC 1.1.1.100): G163CM_RS00605 (WP_231826500.1, 270 aa), G163CM_RS01045 (WP_015963504.1, 263 aa), G163CM_RS01310 (WP_015963545.1, 260 aa), G163CM_RS01370 (WP_231826595.1, 247 aa), G163CM_RS01490 (WP_231826610.1, 246 aa), G163CM_RS05550 (WP_231827167.1, 240 aa), G163CM_RS05885 (WP_231827221.1, 257 aa), G163CM_RS07415 (WP_231827504.1, 252 aa), G163CM_RS07515 (WP_231827520.1, 253 aa), G163CM_RS08165 (WP_015964856.1, 244 aa), G163CM_RS11220 (WP_231828222.1, 251 aa), G163CM_RS11305 (WP_231828241.1, 249 aa), G163CM_RS11490 (WP_231828273.1, 272 aa), G163CM_RS12445 (WP_231825159.1, 254 aa), G163CM_RS12925 (WP_231825240.1, 250 aa), G163CM_RS12940 (WP_231825242.1, 294 aa), G163CM_RS16475 (WP_015966354.1, 268 aa), G163CM_RS19130 (WP_231825983.1, 252 aa), G163CM_RS19220 (WP_231825993.1, 265 aa), G163CM_RS21980 (WP_231826283.1, 249 aa), G163CM_RS22015 (WP_231826288.1, 264 aa), G163CM_RS22200 (WP_015963121.1, 247 aa), G163CM_RS22410 (WP_231826331.1, 243 aa), G163CM_RS22520 (WP_015963173.1, 253 aa)
- FabA, 3-hydroxymyristoyl/3-hydroxydecanoyl-[acyl carrier protein] dehydratase (COG0764; EC 4.2.1.59): G163CM_RS13605 (WP_015965836.1, 151 aa), G163CM_RS22450 (WP_231828414.1, 117 aa)
- FabI, Enoyl-[acyl-carrier-protein] reductase (COG0623; EC 1.3.1.9): G163CM_RS07295 (WP_015964629.1, 262 aa)
- FabB, 3-oxoacyl-[acyl-carrier-protein] synthase (COG0304; EC 2.3.1.41): G163CM_RS01620 (WP_015963606.1, 405 aa), G163CM_RS08155 (WP_015964855.1, 413 aa), G163CM_RS22405 (WP_231826330.1, 409 aa), G163CM_RS22420 (WP_231826333.1, 384 aa)
- PaaJ, Acetyl-CoA acetyltransferase (COG0183; EC 2.3.1.9): G163CM_RS01565 (WP_231826617.1, 436 aa), G163CM_RS05630 (WP_231827178.1, 400 aa), G163CM_RS06905 (WP_231827364.1, 401 aa), G163CM_RS16845 (WP_231825696.1, 387 aa), G163CM_RS22500 (WP_015963169.1, 397 aa)
- FadB, 3-hydroxyacyl-CoA dehydrogenase (COG1250; EC 1.1.1.35): G163CM_RS01570 (WP_231826618.1, 716 aa), G163CM_RS06915 (WP_231827365.1, 471 aa), G163CM_RS16840 (WP_231825695.1, 729 aa)
- CaiD, Enoyl-CoA hydratase/carnithine racemase (COG1024; EC 4.2.1.17;EC 4.2.1.149): G163CM_RS01570 (WP_231826618.1, 716 aa), G163CM_RS06920 (WP_231827366.1, 262 aa), G163CM_RS06925 (WP_231827367.1, 255 aa), G163CM_RS14340 (WP_231825412.1, 261 aa), G163CM_RS16840 (WP_231825695.1, 729 aa)
- CaiA, Acyl-CoA dehydrogenase (COG1960; EC 1.3.99.-): G163CM_RS01465 (WP_231826607.1, 375 aa), G163CM_RS07775 (WP_231827617.1, 403 aa), G163CM_RS08620 (WP_231827719.1, 403 aa), G163CM_RS08625 (WP_231827720.1, 405 aa), G163CM_RS13405 (WP_231825308.1, 814 aa), G163CM_RS14325 (WP_015965970.1, 380 aa), G163CM_RS15590 (WP_231825571.1, 539 aa)
- AcpP, Acyl carrier protein (COG0236): G163CM_RS15940 (WP_015966262.1, 86 aa), G163CM_RS22465 (WP_015963162.1, 83 aa), G163CM_RS22470 (WP_015963163.1, 85 aa)

Pathway or system: Fatty acids biosynthesis.
